Organism: endosymbiont of Galathealinum brachiosum. Proteins placed by automatic annotation (unreviewed entries).

Sub-pathway: protoheme from protoporphyrin-IX
Step 1 of 1: protoporphyrin ferrochelatase (EC 4.98.1.1); coproporphyrin ferrochelatase (EC 4.99.1.9). Genes: hemH (DIZ80_09695, A0A370DCB9)
  heme b + 2 H(+) = protoporphyrin IX + Fe(2+) [RHEA:22584]
  Fe-coproporphyrin III + 2 H(+) = coproporphyrin III + Fe(2+) [RHEA:49572]

Not placed at a step:
Other members. Genes: DIZ80_10745 (A0A370DCW7)

Pathway: protoheme biosynthesis (porphyrin-containing compound metabolism) in endosymbiont of Galathealinum brachiosum.
